A KEGG organism pathway
Organism: Psychroflexus torquis (Prokaryotes > Bacteria > Bacteroidota > Psychroflexus)
Projected from a reference pathway through KEGG orthologs, so not all of it need apply to this organism.

[Reactions]
- L-Methionine => S-Adenosyl-L-methionine. Orthophosphate + Diphosphate + S-Adenosyl-L-methionine <=> ATP + L-Methionine + H2O (R00177, EC 2.5.1.6). Catalysed by S-adenosylmethionine synthetase: P700755_000669.
- cis-beta-D-Glucosyl-2-hydroxycinnamate => cis-2-Hydroxycinnamate. cis-beta-D-Glucosyl-2-hydroxycinnamate + H2O <=> cis-2-Hydroxycinnamate + D-Glucose (R04998, EC 3.2.1.21). Catalysed by beta-glucosidase: P700755_001556.

The pathway described above: Biosynthesis of various plant secondary metabolites - Psychroflexus torquis
KEGG pathway ptq00999
Class: Metabolism > Biosynthesis of other secondary metabolites
